Organism: Aquilegia oxysepala
Source: MapMan bin assignment (PLAZA 5.0)

Genes assigned to this bin (1):
- Aqoxy2G01516

MapMan bin: Photosynthesis > photophosphorylation > chlororespiration > NADH dehydrogenase-like (NDH) complex > electron donor-binding subcomplex E > component NdhS
Identifier: 1.1.8.1.5.1
Parent bin: Photosynthesis > photophosphorylation > chlororespiration > NADH dehydrogenase-like (NDH) complex > electron donor-binding subcomplex E
